Thymidylate biosynthesis in Candidatus Kuenenia stuttgartiensis

Genome GCF_900232105.1 (Planctomycetota); 4 of 7 orthologous groups present.

- NrdD, Anaerobic ribonucleoside-triphosphate reductase (COG1328; EC 1.1.98.6): KSMBR1_RS07350 (WP_099324736.1, 812 aa)
- Dut, dUTP pyrophosphatase (dUTPase) (COG0756; EC 3.6.1.23): KSMBR1_RS01710 (WP_099323773.1, 149 aa)
- ThyX, Thymidylate synthase, FAD-dependent (COG1351; EC 2.1.1.148): KSMBR1_RS05690 (WP_099324443.1, 242 aa)
- Tmk, Thymidylate kinase (COG0125; EC 2.7.4.9): KSMBR1_RS09555 (WP_099325125.1, 234 aa)
Not found in this genome: Dcd (COG0717), Dut2 (COG4508), ThyA (COG0207)
